Styrene degradation - Frondihabitans sucicola
KEGG pathway fsb00643
Organism: Frondihabitans sucicola (Prokaryotes > Bacteria > Actinomycetota > Frondihabitans)
Genes are placed on KEGG's reference pathway by orthology. The organism may not use every step.
Class: Metabolism > Xenobiotics biodegradation and metabolism

Reactions:
  Acrylamide => Acrylic acid. Acrylic acid + Ammonia <=> Acrylamide + H2O (R05551, EC 3.5.1.4). Catalysed by amidase: GCM10025867_33280.
  3-Vinylcatechol => 2-Hydroxy-6-oxoocta-2,4,7-trienoate. 3-Vinylcatechol + Oxygen <=> 2-Hydroxy-6-oxoocta-2,4,7-trienoate (R05404, EC 1.13.11.2). Catalysed by catechol 2,3-dioxygenase: GCM10025867_43900.
  2-Phenylacetamide => Phenylacetic acid. 2-Phenylacetamide + H2O <=> Phenylacetic acid + Ammonia (R02540, EC 3.5.1.4). Catalysed by amidase: GCM10025867_33280.
